A KEGG organism pathway
Organism: Solea solea (common sole) (Eukaryotes > Animals > Fishes > other Teleostei)
Genes are placed on KEGG's reference pathway by orthology. The organism may not use every step.

[Reactions]
  2-trans,6-trans-Farnesal => Farnesoic acid. 2-trans,6-trans-Farnesal + NAD+ + H2O <=> Farnesoic acid + NADH + H+ (R08146, EC 1.2.1.3). Catalysed by aldehyde dehydrogenase (NAD+): aldh3a2b (131458190), 131462663, 131462664, 131470878, aldh16a1 (131475151).
  Cholesterol => 7-Dehydrocholesterol. Cholesterol + Oxygen + NADH + H+ <=> 7-Dehydrocholesterol + NAD+ + 2 H2O (R11007, EC 1.14.19.21). Catalysed by cholesterol 7-desaturase: zgc:92275 (131446421).
  Cholesterol => 7-Dehydrocholesterol. Cholesterol + Oxygen + NADPH + H+ <=> 7-Dehydrocholesterol + NADP+ + 2 H2O (R11008, EC 1.14.19.21). Catalysed by cholesterol 7-desaturase: zgc:92275.

Name of this pathway: Insect hormone biosynthesis - Solea solea (common sole)
KEGG pathway ssoe00981
Class: Metabolism > Metabolism of terpenoids and polyketides
